Biotin biosynthesis in Sungouiella intermedia

Class: Cofactor biosynthesis. Proteins placed by automatic annotation (unreviewed entries).

Other members. Genes: SAMEA4029010_CIC11G00000005570 (A0A1L0B918), SAMEA4029010_CIC11G00000004424 (A0A1L0D751), SAMEA4029010_CIC11G00000004465 (A0A1L0DD94)
